AGORA2 Terrisporobacter mayombei ERR2221147: Histidine metabolism
Organism: Terrisporobacter mayombei ERR2221147
14 reactions and 15 genes.

1. ATP phosphoribosyltransferase, EC 2.4.2.17
   ATP + 5-Phospho-alpha-D-ribose 1-diphosphate -> Diphosphate + 1-(5-Phosphoribosyl)-ATP  (cytosol)
   Genes: ERR2221147.contigs.RAST.CDS.3023 or (ERR2221147.contigs.RAST.CDS.3024 and unknown gene)

2. phosphoribosyl-ATP pyrophosphatase, EC 3.6.1.31
   H2O + 1-(5-Phosphoribosyl)-ATP -> H+ + Diphosphate + 1-(5-Phosphoribosyl)-AMP  (cytosol)
   Genes: ERR2221147.contigs.RAST.CDS.3017 and ERR2221147.contigs.RAST.CDS.3017

3. phosphoribosyl-AMP cyclohydrolase, EC 3.5.4.19
   H2O + 1-(5-Phosphoribosyl)-AMP -> 1-(5-Phosphoribosyl)-5-[(5-phosphoribosylamino)methylideneamino]imidazole-4-carboxamide  (cytosol)
   Genes: ERR2221147.contigs.RAST.CDS.3017 and ERR2221147.contigs.RAST.CDS.3017

4. 1-(5-phosphoribosyl)-5-[(5-phosphoribosylamino)methylideneamino)imidazole-4-carboxamide isomerase, EC 5.3.1.16
   1-(5-Phosphoribosyl)-5-[(5-phosphoribosylamino)methylideneamino]imidazole-4-carboxamide <-> 5-[(5-phospho-1-deoxyribulos-1-ylamino)methylideneamino]-1-(5-phosphoribosyl)imidazole-4-carboxamide  (cytosol)
   Genes: ERR2221147.contigs.RAST.CDS.3019

5. Imidazole-glycerol-3-phosphate synthase, EC 2.4.2.-
   L-glutamine + 5-[(5-phospho-1-deoxyribulos-1-ylamino)methylideneamino]-1-(5-phosphoribosyl)imidazole-4-carboxamide -> 5-Amino-1-(5-Phospho-D-ribosyl)imidazole-4-carboxamide + D-erythro-1-(Imidazol-4-yl)glycerol 3-phosphate + L-glutamate + H+  (cytosol)
   Genes: ERR2221147.contigs.RAST.CDS.3020 and ERR2221147.contigs.RAST.CDS.3018

6. imidazoleglycerol-phosphate dehydratase, EC 4.2.1.19
   D-erythro-1-(Imidazol-4-yl)glycerol 3-phosphate -> H2O + 3-(Imidazol-4-yl)-2-oxopropyl phosphate  (cytosol)
   Genes: ERR2221147.contigs.RAST.CDS.3021

7. Histidinol-phosphate aminotransferase (EC 2.6.1.9)
   2-Oxoglutarate + L-Histidinol phosphate <-> L-glutamate + 3-(Imidazol-4-yl)-2-oxopropyl phosphate  (cytosol)
   Genes: (ERR2221147.contigs.RAST.CDS.3360 or ERR2221147.contigs.RAST.CDS.3022) and unknown gene

8. histidinol-phosphatase, EC 3.1.3.15
   H2O + L-Histidinol phosphate -> L-Histidinol + phosphate  (cytosol)
   Genes: ERR2221147.contigs.RAST.CDS.1932

9. L-histidinol:NAD+ oxidoreductase
   L-Histidinol + NAD+ <-> H+ + L-Histidinal + NADH  (cytosol)
   Genes: ERR2221147.contigs.RAST.CDS.3222

10. L-histidinal:NAD+ oxidoreductase
   H2O + L-Histidinal + NAD+ -> 2 H+ + L-histidine + NADH  (cytosol)
   Genes: ERR2221147.contigs.RAST.CDS.3222

11. Histidase, EC 4.3.1.3
   L-histidine -> Ammonium + Urocanate  (cytosol)
   Genes: ERR2221147.contigs.RAST.CDS.801

12. Urocanase, EC 4.2.1.49
   H2O + Urocanate -> 4-Imidazolone-5-propanoate  (cytosol)
   Genes: ERR2221147.contigs.RAST.CDS.802

13. Imidazolonepropionase, EC 3.5.2.7
   4-Imidazolone-5-propanoate + H2O -> N-Formimidoyl-L-glutamate + H+  (cytosol)
   Genes: ERR2221147.contigs.RAST.CDS.804

14. Imidazole Acetaldeyde Dehydrogenase, EC 1.2.1.3
   H2O + imidazole-4-acetaldehyde + NAD+ -> 2 H+ + imidazol-4-ylacetate + NADH  (cytosol)
   Genes: ERR2221147.contigs.RAST.CDS.3093

Genes: ERR2221147.contigs.RAST.CDS.3023, ERR2221147.contigs.RAST.CDS.3024, ERR2221147.contigs.RAST.CDS.801, ERR2221147.contigs.RAST.CDS.3222, ERR2221147.contigs.RAST.CDS.1932, ERR2221147.contigs.RAST.CDS.3360, ERR2221147.contigs.RAST.CDS.3022, ERR2221147.contigs.RAST.CDS.3020, ERR2221147.contigs.RAST.CDS.3018, ERR2221147.contigs.RAST.CDS.3021, ERR2221147.contigs.RAST.CDS.3093, ERR2221147.contigs.RAST.CDS.804, ERR2221147.contigs.RAST.CDS.3017, ERR2221147.contigs.RAST.CDS.3019, ERR2221147.contigs.RAST.CDS.802